Protoporphyrin-IX biosynthesis in Brachybacterium paraconglomeratum

Class: Porphyrin-containing compound metabolism. Proteins placed by automatic annotation (unreviewed entries).

Sub-pathway: 5-aminolevulinate from L-glutamyl-tRNA(Glu)
Step 1 of 2: glutamyl-tRNA reductase (EC 1.2.1.70). Genes: hemA (DS079_10220, A0A426SK78)
  (S)-4-amino-5-oxopentanoate + tRNA(Glu) + NADP(+) = L-glutamyl-tRNA(Glu) + NADPH + H(+) [RHEA:12344]
Step 2 of 2: glutamate-1-semialdehyde 2,1-aminomutase (EC 5.4.3.8). Genes: hemL (DS079_10180, A0A3R8QNJ6)
  (S)-4-amino-5-oxopentanoate = 5-aminolevulinate [RHEA:14265]

Sub-pathway: coproporphyrinogen-III from 5-aminolevulinate
Step 1 of 4: porphobilinogen synthase (EC 4.2.1.24). Genes: DS079_10185 (A0A3R8RY80)
  2 5-aminolevulinate = porphobilinogen + 2 H2O + H(+) [RHEA:24064]
Step 3 of 4: uroporphyrinogen-III synthase (EC 4.2.1.75). Genes: DS079_10190 (A0A3R8SDQ8)
  hydroxymethylbilane = uroporphyrinogen III + H2O [RHEA:18965]
Step 4 of 4: uroporphyrinogen decarboxylase (EC 4.1.1.37). Genes: hemE (DS079_10215, A0A3R8QN15)
  uroporphyrinogen III + 4 H(+) = coproporphyrinogen III + 4 CO2 [RHEA:19865]
